L-homocysteine biosynthesis in Streptomyces triticagri

Class: Amino-acid biosynthesis. Proteins placed by automatic annotation (unreviewed entries).

Sub-pathway: L-homocysteine from S-adenosyl-L-homocysteine
Step 1 of 1: adenosylhomocysteinase (EC 3.13.2.1). Genes: ahcY (DY218_04265, A0A372MC81)
  S-adenosyl-L-homocysteine + H2O = L-homocysteine + adenosine [RHEA:21708]
